EMBL GEMs Bacillus alkalitelluris 10368: Pentose phosphate pathway
Organism: Bacillus alkalitelluris 10368
9 reactions and 10 genes.
The model file names no subsystems; reactions are grouped by the subsystem or pathway that their identifiers have in BiGG, VMH, KEGG or MetaCyc, so a group may be only a fragment of its pathway.

- 2-Dehydro-3-deoxy-D-gluconate 6-phosphate → Glyceraldehyde 3-phosphate + Pyruvate in the cytosol. 2-dehydro-3-deoxy-phosphogluconate aldolase (EC 4.1.2.55), encoded by WP_088076317.1.
- Glyceraldehyde 3-phosphate + Sedoheptulose 7-phosphate ⇌ D-Erythrose 4-phosphate + D-Fructose 6-phosphate in the cytosol. Transaldolase (EC 2.2.1.2), encoded by WP_088077079.1.
- D-Erythrose 4-phosphate + D-Xylulose 5-phosphate ⇌ D-Fructose 6-phosphate + Glyceraldehyde 3-phosphate in the cytosol. Transketolase (EC 2.2.1.1), encoded by WP_088075598.1 or WP_088076310.1.
- Alpha-D-Ribose 5-phosphate + D-Xylulose 5-phosphate ⇌ Glyceraldehyde 3-phosphate + Sedoheptulose 7-phosphate in the cytosol. Transketolase (EC 2.2.1.1), encoded by WP_088075598.1 or WP_088076310.1.
- D-Glucose 6-phosphate + NADP+ ⇌ 6-phospho-D-glucono-1,5-lactone + H+ + NADPH in the cytosol. Glucose 6-phosphate dehydrogenase (EC 1.1.1.49), encoded by WP_088075256.1.
- D-Glucose 6-phosphate ⇌ Beta D glucose 6 phosphate in the cytosol. Glucose 6 phosphate isomerase (EC 5.3.1.9), encoded by WP_088076340.1.
- 6-Phospho-D-gluconate + NADP+ → CO2 + NADPH + D-Ribulose 5-phosphate in the cytosol. Phosphogluconate dehydrogenase (EC 1.1.1.44), encoded by WP_088075261.1.
- D-Ribulose 5-phosphate ⇌ D-Xylulose 5-phosphate in the cytosol. Ribulose 5-phosphate 3-epimerase (EC 5.1.3.1), encoded by WP_088075754.1.
- Alpha-D-Ribose 5-phosphate ⇌ D-Ribulose 5-phosphate in the cytosol. Ribose-5-phosphate isomerase (EC 5.3.1.6), encoded by WP_088077065.1 or WP_088077116.1.